Pathway: Ether lipid metabolism - Cupriavidus basilensis
KEGG pathway cbw00565
Organism: Cupriavidus basilensis (Prokaryotes > Bacteria > Betaproteobacteria > Cupriavidus)
Genes are placed on KEGG's reference pathway by orthology. The organism may not use every step.
Class: Metabolism > Lipid metabolism

[Reactions]
O-1-Alk-1-enyl-2-acyl-sn-glycero-3-phosphoethanolamine => 1-Alkenyl-2-acylglycerol. O-1-Alk-1-enyl-2-acyl-sn-glycero-3-phosphoethanolamine + H2O <=> 1-Alkenyl-2-acylglycerol + Ethanolamine phosphate (R07381, EC 3.1.4.3). Catalysed by phospholipase C: RR42_s1454, RR42_s1556.
Acylglycerone phosphate => O-Alkylglycerone phosphate. Acylglycerone phosphate + Long-chain alcohol <=> O-Alkylglycerone phosphate + Long-chain acid anion (R04311, EC 2.5.1.26). Catalysed by alkyldihydroxyacetonephosphate synthase: RR42_m3409, RR42_s1896.
